Organism: Solanum lycopersicum
Source: MapMan bin assignment (MapMan store resource 539)

Shared ATPase component (2):
LOC101245879, LOC101267413

Complex (4):
LOC101262223, LOC101266569, LOC101266795, Solyc11g065160

Complex (5):
LOC101250151, LOC101250901, LOC101253299, LOC101260515, Solyc02g077660

Complex (4):
- LOC101258754 (uncharacterized LOC101258754)
- LOC101259506 (uncharacterized LOC101259506)
- LOC101259776 (DDT domain-containing protein DDR4)
- Solyc03g113500

MapMan bin: Chromatin organisation > nucleosome remodeling > ISWI chromatin remodeling complexes
Identifier: 12.4.2
Parent bin: Chromatin organisation > nucleosome remodeling
Child terms with annotated genes: Chromatin organisation > nucleosome remodeling > ISWI chromatin remodeling complexes > shared ATPase component (CHR11/CHR17) (2); Chromatin organisation > nucleosome remodeling > ISWI chromatin remodeling complexes > ISWI-CDM complex (4); Chromatin organisation > nucleosome remodeling > ISWI chromatin remodeling complexes > ISWI-CRA complex (5); Chromatin organisation > nucleosome remodeling > ISWI chromatin remodeling complexes > ISWI-CDD complex (4)
